Methionine Metabolism in endosymbiont of Ridgeia piscesae
Subsystem of EMBL GEMs endosymbiont of Ridgeia piscesae, a genome-scale metabolic model of endosymbiont of Ridgeia piscesae. It holds 12 reactions and 11 genes.
The model file names no subsystems; reactions are grouped by the subsystem or pathway that their identifiers have in BiGG, VMH, KEGG or MetaCyc, so a group may be only a fragment of its pathway.

1. Homoserine O-succinyltransferase (HSST), EC 2.3.1.46
   L-Homoserine + Succinyl-CoA -> Coenzyme A + O-Succinyl-L-homoserine  (cytosol)
   Genes: WP_057955777.1

2. Adenosylhomocysteinase (AHCi), EC 3.3.1.1
   S-Adenosyl-L-homocysteine + H2O <-> Adenosine + L-Homocysteine  (cytosol)
   Genes: WP_057956677.1

3. Homocysteine Methyltransferase (HCYSMT2), EC 2.1.1.10
   L-Homocysteine + S-Methyl-L-methionine -> H+ + 2 L-Methionine  (cytosol)

4. Methionine adenosyltransferase (METAT), EC 2.5.1.6
   ATP + H2O + L-Methionine -> S-Adenosyl-L-methionine + Phosphate + Diphosphate  (cytosol)
   Genes: WP_057956676.1 or WP_057956991.1

5. Cytosine 5 methyltransferase (CYTOM), EC 2.1.1.37
   S-Adenosyl-L-methionine + Cytosine <-> S-Adenosyl-L-homocysteine + H+ + 5-Methylcytosine  (cytosol)

6. Methionine g lyase (METGL), EC 4.4.1.11
   H2O + L-Methionine -> 2-Oxobutanoate + Ammonium + Methanethiol  (cytosol)
   Genes: WP_057956944.1

7. Methionine oxidation (spontaneous) (METOX1s)
   Hydrogen peroxide + L-Methionine -> H2O + L-Methionine Sulfoxide  (cytosol)
   Genes: none (spontaneous)

8. L-methionine-S-oxide reductase (METSOXR1), EC 1.8.4.14
   L-Methionine Sulfoxide + Reduced thioredoxin -> H2O + L-Methionine + Oxidized thioredoxin  (cytosol)
   Genes: (WP_006474896.1 and WP_057955052.1) or (WP_057955052.1 and WP_057955541.1) or (WP_057955052.1 and WP_057956010.1)

9. Methionine oxidation 2 (spontaneous) (METOX2s)
   Hydrogen peroxide + L-Methionine -> H2O + L-methionine-R-sulfoxide  (cytosol)
   Genes: none (spontaneous)

10. L-methionine-R-sulfoxide reductase (METSOXR2), EC 1.8.4.14
   L-methionine-R-sulfoxide + Reduced thioredoxin -> H2O + L-Methionine + Oxidized thioredoxin  (cytosol)
   Genes: WP_006474801.1 or (WP_006474801.1 and WP_006474896.1) or (WP_006474801.1 and WP_057955541.1) or (WP_006474801.1 and WP_057956010.1)

11. Methionine synthase (METS), EC 2.1.1.13
   5-Methyltetrahydrofolate + L-Homocysteine -> H+ + L-Methionine + 5,6,7,8-Tetrahydrofolate  (cytosol)
   Genes: WP_082626685.1

12. METS (METS_1), EC 2.1.1.13
   5-Methyltetrahydrofolate + L-Homocysteine -> L-Methionine + 5,6,7,8-Tetrahydrofolate  (cytosol)
   Genes: WP_082626685.1

Genes: WP_057956677.1, WP_057955777.1, WP_057956676.1, WP_057956991.1, WP_057956944.1, WP_082626685.1, WP_006474896.1, WP_057955052.1, WP_057955541.1, WP_057956010.1, WP_006474801.1